A KEGG organism pathway
Organism: Aestuariibaculum sp. YM273 (Prokaryotes > Bacteria > Bacteroidota > Aestuariibaculum)
Genes are placed on KEGG's reference pathway by orthology. The organism may not use every step.

[Reactions]
* L-Aspartate => 4-Phospho-L-aspartate. ATP + L-Aspartate <=> ADP + 4-Phospho-L-aspartate (R00480, EC 2.7.2.4). Catalysed by aspartate kinase: RBH94_04585, RBH94_06720; bifunctional aspartokinase / homoserine dehydrogenase 1: thrA (RBH94_07955), thrA (RBH94_13335).
* Sulfate => Adenylyl sulfate. ATP + Sulfate <=> Diphosphate + Adenylyl sulfate (R00529, EC 2.7.7.4). Catalysed by sulfate adenylyltransferase subunit 1: RBH94_07995; sulfate adenylyltransferase subunit 2: cysD (RBH94_07990).
* Pyruvate + L-Aspartate 4-semialdehyde => (2S,4S)-4-Hydroxy-2,3,4,5-tetrahydrodipicolinate. L-Aspartate 4-semialdehyde + Pyruvate <=> (2S,4S)-4-Hydroxy-2,3,4,5-tetrahydrodipicolinate + H2O (R10147, EC 4.3.3.7). Catalysed by 4-hydroxy-tetrahydrodipicolinate synthase: RBH94_03640, RBH94_09155, dapA (RBH94_16000).
* (2S,4S)-4-Hydroxy-2,3,4,5-tetrahydrodipicolinate => 2,3,4,5-Tetrahydrodipicolinate. 2,3,4,5-Tetrahydrodipicolinate + NAD+ + H2O <=> (2S,4S)-4-Hydroxy-2,3,4,5-tetrahydrodipicolinate + NADH + H+ (R04198, EC 1.17.1.8). Catalysed by 4-hydroxy-tetrahydrodipicolinate reductase: dapB (RBH94_10100).
* (2S,4S)-4-Hydroxy-2,3,4,5-tetrahydrodipicolinate => 2,3,4,5-Tetrahydrodipicolinate. 2,3,4,5-Tetrahydrodipicolinate + NADP+ + H2O <=> (2S,4S)-4-Hydroxy-2,3,4,5-tetrahydrodipicolinate + NADPH + H+ (R04199, EC 1.17.1.8). Catalysed by 4-hydroxy-tetrahydrodipicolinate reductase: dapB.

[Other genes on the map]
* RBH94_06115: aspartate-semialdehyde dehydrogenase [K00133; EC 1.2.1.11]

Name of this pathway: Monobactam biosynthesis - Aestuariibaculum sp. YM273
KEGG pathway aest00261
Class: Metabolism > Biosynthesis of other secondary metabolites
